Organism: Zea mays
Source: MapMan bin assignment (MapMan store resource 537)

Genes assigned to this bin (5):
LOC100384108, LOC103630556, LOC103637916, Zm00001d033812, Zm00001d043822

MapMan bin: RNA biosynthesis > RNA polymerase II-dependent transcription > transcription co-activation > MEDIATOR complex > regulatory kinase module > component MED12
Identifier: 15.3.4.4.4.1
Parent bin: RNA biosynthesis > RNA polymerase II-dependent transcription > transcription co-activation > MEDIATOR complex > regulatory kinase module
